Pathway: Quorum sensing - Massilia forsythiae
KEGG pathway mfy02024
Organism: Massilia forsythiae (Prokaryotes > Bacteria > Betaproteobacteria > Massilia)
Derived from the reference map by orthology, which does not show that the pathway is active here.
Only part of this genome's gene assignments is listed here.
Class: Cellular Processes > Cellular community - prokaryotes

Quorum sensing (QS) is a regulatory system that allows bacteria to share information about cell density and adjust gene expression accordingly. All QS bacteria produce and release chemical signal molecules called autoinducers (AIs) that increase in concentration as a function of cell density. The most commonly studied AIs belong to one of the following three categories: acylated homoserine lactones, also referred to as AI-1, used by Gram-negative bacteria; peptide signals, used by Gram-positive bacteria; and AI-2, used by both Gram-negative and Gram-positive bacteria. QS can be divided into at least 4 steps: production of AIs by the bacterial cell; release of AIs, either actively or passively, into the surrounding environment; recognition of AIs by specific receptors; and leading to changes in gene regulation once they exceed a threshold concentration. The processes controlled by QS include virulence, competence, conjugation, antibiotic production, motility, sporulation, and biofilm formation.

## Genes
HH212_17785: phospholipase C, phosphocholine-specific [K01114; EC 3.1.4.3]
ribA (HH212_16135): GTP cyclohydrolase II [K01497; EC 3.5.4.25]
aroG (HH212_02610): 3-deoxy-7-phosphoheptulonate synthase AroG [K01626; EC 2.5.1.54]
HH212_12145: 3-deoxy-7-phosphoheptulonate synthase [K01626; EC 2.5.1.54]
HH212_04865: anthranilate synthase component I [K01657; EC 4.1.3.27]
HH212_04870: aminodeoxychorismate/anthranilate synthase component II [K01658; EC 4.1.3.27]
HH212_09775: long-chain-fatty-acid--CoA ligase [K01897; EC 6.2.1.3]
HH212_09780: long-chain-fatty-acid--CoA ligase [K01897; EC 6.2.1.3]
HH212_08065: ABC transporter ATP-binding protein [K01996]
HH212_08055: branched-chain amino acid ABC transporter permease [K01997]
HH212_25665: branched-chain amino acid ABC transporter permease [K01997]
HH212_04960: branched-chain amino acid ABC transporter substrate-binding protein [K01999]
HH212_06600: branched-chain amino acid ABC transporter substrate-binding protein [K01999]
HH212_08060: ABC transporter substrate-binding protein [K01999]
HH212_26525: ABC transporter substrate-binding protein [K02035]
flhC (HH212_16510): flagellar transcriptional activator FlhC [K02402]
flhD (HH212_16505): flagellar transcriptional activator FlhD [K02403]
secA (HH212_03500): preprotein translocase subunit SecA [K03070; EC 7.4.2.8]
secB (HH212_07045): preprotein translocase subunit SecB [K03071]
secE (HH212_06695): preprotein translocase subunit SecE [K03073]
secG (HH212_15955): preprotein translocase subunit SecG [K03075]
secY (HH212_06270): preprotein translocase subunit SecY [K03076]
ffh (HH212_11515): signal recognition particle protein [K03106; EC 3.6.5.4]
ftsY (HH212_03665): fused signal recognition particle receptor [K03110]
yajC (HH212_09935): preprotein translocase subunit YajC [K03210]
yidC (HH212_09515): YidC/Oxa1 family membrane protein insertase [K03217]
hfq (HH212_15500): host factor-I protein [K03666]
kdpE (HH212_21680): two-component system, OmpR family, KDP operon response regulator KdpE [K07667]
ribD (HH212_00320): bifunctional diaminohydroxyphosphoribosylaminopyrimidine deaminase/5-amino-6-(5-phosphoribosylamino)uracil reductase RibD [K11752; EC 3.5.4.26, 1.1.1.193]
HH212_17030: GNAT family N-acetyltransferase [K13061; EC 2.3.1.184]
HH212_13885: efflux transporter outer membrane subunit [K18139]
